Organism: Chryseobacterium rhizoplanae. Proteins placed by automatic annotation (unreviewed entries).

Sub-pathway: protein N(6)-(lipoyl)lysine from octanoyl-[acyl-carrier-protein]
Step 1 of 2: lipoyl(octanoyl) transferase (EC 2.3.1.181). Genes: lipB (SAMN06265171_10162, A0A521ADI5)
  octanoyl-[ACP] + L-lysyl-[protein] = N(6)-octanoyl-L-lysyl-[protein] + holo-[ACP] + H(+) [RHEA:17665]
Step 2 of 2: lipoyl synthase (EC 2.8.1.8). Genes: lipA (SAMN06265171_10862, A0A521EHL3)
  [[Fe-S] cluster scaffold protein carrying a second [4Fe-4S](2+) cluster] + N(6)-octanoyl-L-lysyl-[protein] + 2 oxidized [2Fe-2S]-[ferredoxin] + 2 S-adenosyl-L-methionine + 4 H(+) = [[Fe-S] cluster scaffold protein] + N(6)-[(R)-dihydrolipoyl]-L-lysyl-[protein] + 4 Fe(3+) + 2 hydrogen sulfide + 2 5'-deoxyadenosine + 2 L-methionine + 2 reduced [2Fe-2S]-[ferredoxin] [RHEA:16585]

Pathway: protein lipoylation via endogenous pathway (protein modification) in Chryseobacterium rhizoplanae.
